A KEGG organism pathway
Organism: Solibaculum mannosilyticum (Prokaryotes > Bacteria > Clostridia > Solibaculum)
Genes are placed on KEGG's reference pathway by orthology. The organism may not use every step.
Only part of this genome's gene assignments is listed here.

## Reaction sequence 1
(1) Pantothenate => D-4'-Phosphopantothenate. ATP + Pantothenate <=> ADP + D-4'-Phosphopantothenate (R03018, EC 2.7.1.33). Catalysed by type III pantothenate kinase: coaX (C12CBH8_07890).
(2) D-4'-Phosphopantothenate => (R)-4'-Phosphopantothenoyl-L-cysteine. CTP + D-4'-Phosphopantothenate + L-Cysteine <=> CMP + Diphosphate + (R)-4'-Phosphopantothenoyl-L-cysteine (R04231, EC 6.3.2.5). Catalysed by phosphopantothenoylcysteine decarboxylase / phosphopantothenate---cysteine ligase: coaBC (C12CBH8_07870).
(3) (R)-4'-Phosphopantothenoyl-L-cysteine => Pantetheine 4'-phosphate. (R)-4'-Phosphopantothenoyl-L-cysteine <=> Pantetheine 4'-phosphate + CO2 (R03269, EC 4.1.1.36). Catalysed by phosphopantothenoylcysteine decarboxylase / phosphopantothenate---cysteine ligase: coaBC.
(4) Pantetheine 4'-phosphate <=> Dephospho-CoA. ATP + Pantetheine 4'-phosphate <=> Diphosphate + Dephospho-CoA (R03035, EC 2.7.7.3). Catalysed by pantetheine-phosphate adenylyltransferase: coaD (C12CBH8_06580).
(5) Dephospho-CoA => CoA. ATP + Dephospho-CoA <=> ADP + CoA (R00130, EC 2.7.1.24). Catalysed by dephospho-CoA kinase: coaE (C12CBH8_06650).

## Further reactions
L-Valine <=> 3-Methyl-2-oxobutanoic acid. L-Valine + 2-Oxoglutarate <=> 3-Methyl-2-oxobutanoic acid + L-Glutamate (R01214, EC 2.6.1.42). Catalysed by branched-chain amino acid aminotransferase: ilvK (C12CBH8_06270).
Pantetheine 4'-phosphate <=> Dephospho-CoA. Dephospho-CoA + H2O <=> Pantetheine 4'-phosphate + AMP (R03036, EC 3.6.1.9). Catalysed by nucleoside triphosphate diphosphatase: C12CBH8_08350.
CoA + Apo-[acyl-carrier protein] => Acyl-carrier protein + Adenosine 3',5'-bisphosphate. CoA + Apo-[acyl-carrier protein] <=> Adenosine 3',5'-bisphosphate + Acyl-carrier protein (R01625, EC 2.7.8.7). Catalysed by holo-[acyl-carrier protein] synthase: acpS (C12CBH8_10190).
Pyruvate => (S)-2-Acetolactate. (S)-2-Acetolactate + CO2 <=> 2 Pyruvate (R00226, EC 2.2.1.6). Catalysed by acetolactate synthase I/II/III large subunit: ilvB_1 (C12CBH8_19240), ilvB_2 (C12CBH8_22830); acetolactate synthase I/III small subunit: ilvH_1 (C12CBH8_19230), ilvH_2 (C12CBH8_22840).
(S)-2-Acetolactate => (R)-2,3-Dihydroxy-3-methylbutanoate. (R)-2,3-Dihydroxy-3-methylbutanoate + NADP+ <=> (S)-2-Acetolactate + NADPH + H+ (R04439, EC 1.1.1.86). Catalysed by ketol-acid reductoisomerase: ilvC (C12CBH8_22850).
(R)-2,3-Dihydroxy-3-methylbutanoate => 3-Methyl-2-oxobutanoic acid. (R)-2,3-Dihydroxy-3-methylbutanoate <=> 3-Methyl-2-oxobutanoic acid + H2O (R04441, EC 4.2.1.9). Catalysed by dihydroxy-acid dehydratase: ilvD (C12CBH8_22070).
Pantetheine => Pantetheine 4'-phosphate. ATP + Pantetheine <=> ADP + Pantetheine 4'-phosphate (R02971, EC 2.7.1.33). Catalysed by type III pantothenate kinase: coaX.
N-((R)-Pantothenoyl)-L-cysteine => (R)-4'-Phosphopantothenoyl-L-cysteine. ATP + N-((R)-Pantothenoyl)-L-cysteine <=> ADP + (R)-4'-Phosphopantothenoyl-L-cysteine (R04391, EC 2.7.1.33). Catalysed by type III pantothenate kinase: coaX.

Name of this pathway: Pantothenate and CoA biosynthesis - Solibaculum mannosilyticum
KEGG pathway sman00770
Class: Metabolism > Metabolism of cofactors and vitamins

## Modules complete in this genome
Valine/isoleucine biosynthesis, pyruvate => valine / 2-oxobutanoate => isoleucine (M00019)
Coenzyme A biosynthesis, pantothenate => CoA (M00120)
